Organism: Nocardioides cavernae. Proteins placed by automatic annotation (unreviewed entries).

Sub-pathway: IMP from hypoxanthine
Step 1 of 1: hypoxanthine phosphoribosyltransferase (EC 2.4.2.8). Genes: F4692_001966 (A0A7Y9H2N7)
  IMP + diphosphate = hypoxanthine + 5-phospho-alpha-D-ribose 1-diphosphate [RHEA:17973]
  GMP + diphosphate = guanine + 5-phospho-alpha-D-ribose 1-diphosphate [RHEA:25424]

Pathway: IMP biosynthesis via salvage pathway (purine metabolism) in Nocardioides cavernae.
